L-proline biosynthesis in Naumannella halotolerans

Class: Amino-acid biosynthesis. Proteins placed by automatic annotation (unreviewed entries).

Sub-pathway: L-glutamate 5-semialdehyde from L-glutamate
Step 1 of 2: glutamate 5-kinase (EC 2.7.2.11). Genes: proB (CLV29_1623, A0A4R7JBJ7)
  L-glutamate + ATP = L-glutamyl 5-phosphate + ADP [RHEA:14877]
Step 2 of 2: glutamate-5-semialdehyde dehydrogenase (EC 1.2.1.41). Genes: proA (CLV29_1615, A0A4R7J9F8)
  L-glutamate 5-semialdehyde + phosphate + NADP(+) = L-glutamyl 5-phosphate + NADPH + H(+) [RHEA:19541]

Sub-pathway: L-proline from L-glutamate 5-semialdehyde
Step 1 of 1: pyrroline-5-carboxylate reductase (EC 1.5.1.2). Genes: proC (CLV29_3004, A0A4R7IYW3)
  L-proline + NADP(+) = (S)-1-pyrroline-5-carboxylate + NADPH + 2 H(+) [RHEA:14109]
  L-proline + NAD(+) = (S)-1-pyrroline-5-carboxylate + NADH + 2 H(+) [RHEA:14105]
